EMBL GEMs Salsuginibacillus kocurii DSM 18087: Fructose and mannose metabolism
Organism: Salsuginibacillus kocurii DSM 18087
3 reactions and 6 genes.
The model file names no subsystems; reactions are grouped by the subsystem or pathway that their identifiers have in BiGG, VMH, KEGG or MetaCyc, so a group may be only a fragment of its pathway.

1. D Fructose 1 phosphate D glyceraldehyde 3 phosphate lyase (FBA2), EC 4.1.2.13
   D-Fructose 1-phosphate ⇌ Dihydroxyacetone phosphate + D-Glyceraldehyde  (cytosol)
   Genes: WP_018921982.1 or WP_018923194.1 or WP_018923952.1

2. L-rhamnose transport via proton symport (RMNt)
   H+ [extracellular space] + L-Rhamnose [extracellular space] → H+ [cytosol] + L-Rhamnose [cytosol]

3. D sorbitol dehydrogenase  D fructose producing (SBTD_D2), EC 1.1.1.15
   Nicotinamide adenine dinucleotide + D-Sorbitol → D-Fructose + H+ + Nicotinamide adenine dinucleotide - reduced  (cytosol)
   Genes: WP_018922767.1 or WP_018924608.1 or WP_018924610.1